# Atrazine degradation - Fusarium oxysporum
KEGG pathway fox00791
Organism: Fusarium oxysporum (Eukaryotes > Fungi > Ascomycetes > Sordariomycetes)
Projected from a reference pathway through KEGG orthologs, so not all of it need apply to this organism.
Class: Metabolism > Xenobiotics biodegradation and metabolism

Reactions
  Cyanamide => Urea. Urea <=> Cyanamide + H2O (R00778, EC 4.2.1.69). Catalysed by cyanamide hydratase: FOXG_14675, FOXG_16850.
  Urea => CO2. Urea + H2O <=> CO2 + 2 Ammonia (R00131, EC 3.5.1.5). Catalysed by urease: FOXG_01071, FOXG_17146.
  Urea => Urea-1-carboxylate. ATP + Urea + HCO3- <=> ADP + Orthophosphate + Urea-1-carboxylate (R00774, EC 6.3.4.6). Catalysed by urea/guanidine carboxylase: FOXG_07646; urea carboxylase / allophanate hydrolase: FOXG_12848.
  Urea-1-carboxylate => CO2. Urea-1-carboxylate + H2O <=> 2 CO2 + 2 Ammonia (R00005, EC 3.5.1.54). Catalysed by urea carboxylase / allophanate hydrolase: FOXG_12848.
  Urea => HCO3-. Urea + 2 H2O <=> HCO3- + 2 Ammonia (R13420, EC 3.5.1.5). Catalysed by urease: FOXG_01071, FOXG_17146.
  ATP + Guanidine + HCO3- <=> ADP + Orthophosphate + Carboxyguanidine (R13626, EC 6.3.4.26). Catalysed by urea/guanidine carboxylase: FOXG_07646.
